# Thiamine metabolism - Xanthomonas sontii
KEGG pathway xso00730
Organism: Xanthomonas sontii (Prokaryotes > Bacteria > other Gammaproteobacteria > Xanthomonas)
Projected from a reference pathway through KEGG orthologs, so not all of it need apply to this organism.
Only part of this genome's gene assignments is listed here.
Class: Metabolism > Metabolism of cofactors and vitamins

Thiamine biosynthesis, archaea, AIR (+ NAD+) => TMP/TPP (module M00896, partly present):
1) Glycine + NAD+ => ADP-5-ethyl-4-methylthiazole-2-carboxylate. Reaction R12026.
2) ADP-5-ethyl-4-methylthiazole-2-carboxylate => 2-(2-Carboxy-4-methylthiazol-5-yl)ethyl phosphate. Reaction R10711.
3) New starting compound: Aminoimidazole ribotide => 4-Amino-2-methyl-5-(phosphooxymethyl)pyrimidine. Aminoimidazole ribotide + S-Adenosyl-L-methionine <=> 4-Amino-2-methyl-5-(phosphooxymethyl)pyrimidine + 5'-Deoxyadenosine + L-Methionine + Formate + CO (R03472, EC 4.1.99.17). Catalysed by phosphomethylpyrimidine synthase: thiC (RAB70_08145).
4) 4-Amino-2-methyl-5-(phosphooxymethyl)pyrimidine => 4-Amino-5-hydroxymethyl-2-methylpyrimidine diphosphate. ATP + 4-Amino-2-methyl-5-(phosphooxymethyl)pyrimidine <=> ADP + 4-Amino-5-hydroxymethyl-2-methylpyrimidine diphosphate (R04509, EC 2.7.4.7). Catalysed by hydroxymethylpyrimidine/phosphomethylpyrimidine kinase: thiD (RAB70_14960).
5) 4-Amino-5-hydroxymethyl-2-methylpyrimidine diphosphate + 2-(2-Carboxy-4-methylthiazol-5-yl)ethyl phosphate => Thiamin monophosphate. 4-Amino-5-hydroxymethyl-2-methylpyrimidine diphosphate + 2-(2-Carboxy-4-methylthiazol-5-yl)ethyl phosphate <=> Thiamin monophosphate + Diphosphate + CO2 (R10712, EC 2.5.1.3). Catalysed by thiamine-phosphate pyrophosphorylase: thiE (RAB70_08285).
6) Thiamin monophosphate => Thiamin diphosphate. ATP + Thiamin monophosphate <=> ADP + Thiamin diphosphate (R00617, EC 2.7.4.16). Catalysed by thiamine-monophosphate kinase: thiL (RAB70_21080).

Thiamine salvage pathway, HMP/HET => TMP (module M00899, partly present):
1) 5-(2-Hydroxyethyl)-4-methylthiazole => 4-Methyl-5-(2-phosphooxyethyl)thiazole. Reaction R04448.
2) New starting compound: 4-Amino-5-hydroxymethyl-2-methylpyrimidine => 4-Amino-2-methyl-5-(phosphooxymethyl)pyrimidine. ATP + 4-Amino-5-hydroxymethyl-2-methylpyrimidine <=> ADP + 4-Amino-2-methyl-5-(phosphooxymethyl)pyrimidine (R03471, EC 2.7.1.49). Catalysed by hydroxymethylpyrimidine/phosphomethylpyrimidine kinase: thiD.
3) 4-Amino-2-methyl-5-(phosphooxymethyl)pyrimidine => 4-Amino-5-hydroxymethyl-2-methylpyrimidine diphosphate. Reaction R04509 (thiD), as in step 4 of module M00896.
4) 4-Amino-5-hydroxymethyl-2-methylpyrimidine diphosphate + 4-Methyl-5-(2-phosphooxyethyl)thiazole => Thiamin monophosphate. 4-Amino-5-hydroxymethyl-2-methylpyrimidine diphosphate + 4-Methyl-5-(2-phosphooxyethyl)thiazole <=> Diphosphate + Thiamin monophosphate (R03223, EC 2.5.1.3). Catalysed by thiamine-phosphate pyrophosphorylase: thiE.

Further reactions:
* Thiamin monophosphate => Thiamine. Thiamin monophosphate + H2O <=> Thiamine + Orthophosphate (R02135, EC 3.1.3.100). Catalysed by ribosome biogenesis GTPase / thiamine phosphate phosphatase: rsgA (RAB70_07885).
* Thiamin diphosphate => Thiamin monophosphate. Thiamin diphosphate + H2O <=> Thiamin monophosphate + Orthophosphate (R00615, EC 3.6.1.-). Catalysed by ribosome biogenesis GTPase / thiamine phosphate phosphatase: rsgA.
* D-Glyceraldehyde 3-phosphate + Pyruvate => 1-Deoxy-D-xylulose 5-phosphate. Pyruvate + D-Glyceraldehyde 3-phosphate <=> 1-Deoxy-D-xylulose 5-phosphate + CO2 (R05636, EC 2.2.1.7). Catalysed by 1-deoxy-D-xylulose-5-phosphate synthase: dxs (RAB70_11690).
